# Streptococcus oralis RAOG5826

Carbohydrate-active enzymes of this genome, by CAZy family (locus or protein name [GenBank protein]).
Taxonomy ID: 1303
Lineage: cellular organisms; Bacteria; Bacillati; Bacillota; Bacilli; Lactobacillales; Streptococcaceae; Streptococcus
Glycoside Hydrolases (GH) in 32 proteins; GlycosylTransferases (GT) in 24 proteins; Polysaccharide Lyases (PL) in 2 proteins; Carbohydrate Esterases (CE) in 3 proteins; Carbohydrate-Binding Modules (CBM) in 15 proteins

GH1 (2): ACNHKE_05120 (LacG) [XXZ71292.1]; ACNHKE_01970 [XXZ72483.1]
GH2+CBM71+CBM71 (1): ACNHKE_06915 (BgaA) [XXZ71630.1]
GH8 (1): ACNHKE_07145 [XXZ71675.1]
GH13 (2): ACNHKE_02310 [XXZ72551.1]; ACNHKE_06690 [XXZ71587.1]
GH20 (1): ACNHKE_01125 [XXZ72322.1]
GH20+GH20 (1): ACNHKE_00460 (StrH) [XXZ72203.1]
GH23 (2): ACNHKE_05280 [XXZ71322.1]; ACNHKE_01840 [XXZ72462.1]
GH25 (1): ACNHKE_04995 [XXZ71267.1]
GH29 (2): ACNHKE_01100 [XXZ73025.1]; ACNHKE_08715 [XXZ71949.1]
GH32 (1): ACNHKE_02935 [XXZ72674.1]
GH35 (1): ACNHKE_00450 [XXZ72201.1]
GH38 (1): ACNHKE_01115 [XXZ72321.1]
GH70 (1): ACNHKE_03875 [XXZ72852.1]
GH73 (1): ACNHKE_04455 [XXZ72961.1]
GH77 (1): ACNHKE_00135 (MalQ) [XXZ72143.1]
GH88 (1): ACNHKE_08675 [XXZ71941.1]
GH92 (1): ACNHKE_01105 [XXZ72319.1]
GH95 (1): ACNHKE_08605 [XXZ71927.1]
GH101+CBM32 (1): ACNHKE_02415 [XXZ72572.1]
GH125 (1): ACNHKE_01110 [XXZ72320.1]
GT1 (1): ACNHKE_01505 [XXZ72396.1]
GT2 (4): ACNHKE_02365 [XXZ72562.1]; ACNHKE_06625 [XXZ71574.1]; ACNHKE_01190 [XXZ72335.1]; ACNHKE_07150 [XXZ71676.1]
GT4 (5): ACNHKE_04750 [XXZ73016.1]; ACNHKE_02355 [XXZ72560.1]; ACNHKE_04745 [XXZ73015.1]; ACNHKE_02350 (Cps2T) [XXZ72559.1]; ACNHKE_02750 (GtfA) [XXZ72638.1]
GT5 (1): ACNHKE_05705 (GlgA) [XXZ71403.1]
GT8 (3): ACNHKE_02715 [XXZ72631.1]; ACNHKE_02720 [XXZ72632.1]; ACNHKE_02755 (GtfB) [XXZ72639.1]
GT28 (1): ACNHKE_03525 [XXZ72785.1]
GT35 (1): ACNHKE_00130 (GlgP) [XXZ72142.1]
GT51 (3): ACNHKE_00100 (Pbp1B) [XXZ72136.1]; ACNHKE_02425 (Pbp1A) [XXZ72574.1]; ACNHKE_09200 (Pbp2A) [XXZ72029.1]
GT113 (1): ACNHKE_02385 [XXZ72566.1]
GT119 (2): ACNHKE_04705 (FtsW) [XXZ73007.1]; ACNHKE_03860 [XXZ72849.1]
GT121 (1): ACNHKE_08015 [XXZ73062.1]
GT125 (1): ACNHKE_02370 [XXZ72563.1]
PL12 (1): ACNHKE_08650 [XXZ71936.1]
CE4 (1): ACNHKE_03895 (PgdA) [XXZ72856.1]
CE7 (1): ACNHKE_07580 [XXZ71758.1]
CE9 (1): ACNHKE_09355 (NagA) [XXZ72059.1]
CBM32+GH20+CBM32+GH84+CBM32+CBM32 (1): ACNHKE_02420 [XXZ72573.1]
CBM32+GH85 (1): ACNHKE_08515 [XXZ71909.1]
CBM34+GH13 (1): ACNHKE_05445 [XXZ71353.1]
CBM40+GH33 (1): ACNHKE_07575 [XXZ71757.1]
CBM41+CBM41+CBM48+GH13 (1): ACNHKE_02030 [XXZ72495.1]
CBM41+CBM48+GH13 (1): ACNHKE_05730 (PulA) [XXZ71408.1]
CBM48+GH13 (1): ACNHKE_05720 (GlgB) [XXZ71406.1]
CBM50 (3): ACNHKE_01225 [XXZ72342.1]; ACNHKE_03215 [XXZ72726.1]; ACNHKE_09660 [XXZ72118.1]
CBM70+PL8 (1): ACNHKE_08705 [XXZ71947.1]